Pyridoxal 5'-phosphate biosynthesis

Organism: Ficus carica
Source: Plant Reactome R-FCR-1119594; GO: pyridoxal 5'-phosphate biosynthetic process (GO:0042823)

Inferred computationally, by protein orthology, from the curated rice pathway; names of forms and residue numbers follow that pathway's proteins.

Part of: Cofactor biosyntheses

Steps (the source gives no order):

Step 1. 1-deoxy-D-xylulose-5-phosphate synthase
Inputs: D-glyceraldehyde-3-phosphate + PYR
Outputs: 1-deoxy-D-xylulose 5-phosphate + CO2
Compartment: cytosol
Enzyme or catalyst: 1-deoxy-D-xylulose-5-phosphate synthase, 1-deoxy-D-xylulose-5-phosphate synthase activity (EC 2.2.1.7)
Where:
  D-glyceraldehyde-3-phosphate = glyceraldehyde 3-phosphate
  PYR = pyruvate
  1-deoxy-D-xylulose-5-phosphate synthase = any of FCD_00012797, FCD_00007739
Leads on, in another pathway, to: 2-C-methyl-D-erythritol-4-phosphate+NADP+->1-deoxy-D-xylulose 5-phosphate+NADPH (in Methylerythritol phosphate pathway)

Step 2. pyridoxal 5'-phosphate synthase
Inputs: PDXP + O2
Outputs: H2O2 + PXLP
Compartment: cytosol
Enzyme or catalyst: pyridoxal 5'-phosphate synthase, pyridoxamine phosphate oxidase activity (EC 1.4.3.5)
Where:
  PDXP = pyridoxine 5'-phosphate
  PXLP = pyridoxal 5'-phosphate(2-)
  pyridoxal 5'-phosphate synthase = any of FCD_00035148, FCD_00009154

Genes (4): FCD_00007739, FCD_00009154, FCD_00012797, FCD_00035148